MapMan bin: Nutrient uptake > sulfur assimilation > sulfite detoxification
Species: Helianthus annuus
Database: MapMan bin assignment (PLAZA 5.0)
Identifier: 25.2.2
Parent bin: Nutrient uptake > sulfur assimilation
Child terms with annotated genes: Nutrient uptake > sulfur assimilation > sulfite detoxification > sulfite oxidase (2)

Nutrient uptake > sulfur assimilation > sulfite detoxification > sulfite oxidase (2):
- HanXRQChr07g0198211
- HanXRQChr14g0450741
